Pathway: Hedgehog signaling pathway - fly - Nothobranchius furzeri (turquoise killifish)
KEGG pathway nfu04341
Organism: Nothobranchius furzeri (turquoise killifish) (Eukaryotes > Animals > Fishes > other Teleostei)
Derived from the reference map by orthology, which does not show that the pathway is active here.
Class: Environmental Information Processing > Signal transduction

Hedgehog (Hh) signaling plays essential roles in embryonic development and adult tissue homeostasis. It is first elucidated by genetic studies in Drosophila and the core of the Hh signaling pathway is conserved in evolution. The Hh signaling components include an important complex composed of Cos2, Fu, SuFu and Ci. In the absence of Hh, Ptc inhibits Smo and the complex promotes the formation of the Ci's repressor form CiR. In the presentation of Hh, binding Hh to Ptc relieves Smo repression, which results in Ci's activation and then the increased transcription of Hh target genes in the nucleus.

Interactions and regulation (reference wiring, genes placed by orthology)
- ptch1 inhibits smo.
- smurf2/smurf1 activates ptch1.
- stk36 inhibits sufu.
- grk6 group (grk6, grk4, grk5l, grk5) activates smo by phosphorylation.
- prkacaa group (prkacaa, prkacbb, prkacba, prkacab) activates smo by phosphorylation.
- csnk1a1 group (csnk1a1, csnk1g1, csnk1g2b, csnk1e) activates smo by phosphorylation.

Genes
- gsk3ba (107389867): glycogen synthase kinase-3 beta isoform X1 [K03083; EC 2.7.11.26]
- skp1 (107386838): S-phase kinase-associated protein 1 [K03094]
- cul1 (107383137): cullin-1 [K03347]
- fbxw11a (107376245): F-box/WD repeat-containing protein 11 isoform X1 [K03362]
- rbx1 (107376330): E3 ubiquitin-protein ligase RBX1 [K03868; EC 2.3.2.32]
- cul3b (107380474): cullin-3 [K03869]
- 107384027: cullin-3-like [K03869]
- prkacaa (107378291): cAMP-dependent protein kinase catalytic subunit alpha-like isoform X1 [K04345; EC 2.7.11.11]
- prkacbb (107383895): cAMP-dependent protein kinase catalytic subunit beta-like isoform X1 [K04345; EC 2.7.11.11]
- prkacba (107392711): cAMP-dependent protein kinase catalytic subunit beta isoform X1 [K04345; EC 2.7.11.11]
- prkacab (107395214): cAMP-dependent protein kinase catalytic subunit alpha [K04345; EC 2.7.11.11]
- bmp4 (107392164): bone morphogenetic protein 4 [K04662]
- smurf2 (107376250): E3 ubiquitin-protein ligase SMURF2 [K04678; EC 2.3.2.26]
- smurf1 (107376347): E3 ubiquitin-protein ligase SMURF1 isoform X1 [K04678; EC 2.3.2.26]
- smurf2 (107391562): E3 ubiquitin-protein ligase SMURF2 isoform X1 [K04678; EC 2.3.2.26]
- ptch1 (107394090): patched 1 [K06225]
- smo (107385297): smoothened [K06226]
- stk36 (107386471): serine/threonine-protein kinase 36 isoform X1 [K06228; EC 2.7.11.1]
- sufu (107375646): suppressor of fused homolog isoform X1 [K06229]
- grk6 (107387089): G protein-coupled receptor kinase 6 [K08291; EC 2.7.11.16]
- grk4 (107393217): G protein-coupled receptor kinase 4 isoform X1 [K08291; EC 2.7.11.16]
- grk5l (107393676): G protein-coupled receptor kinase 5-like [K08291; EC 2.7.11.16]
- grk5 (107395648): G protein-coupled receptor kinase 5-like [K08291; EC 2.7.11.16]
- csnk1a1 (107387879): casein kinase I isoform alpha isoform X1 [K08957; EC 2.7.11.1]
- csnk1g1 (107381777): casein kinase I isoform gamma-1 isoform X1 [K08958; EC 2.7.11.1]
- csnk1g2b (107392866): casein kinase I isoform gamma-2 isoform X1 [K08958; EC 2.7.11.1]
- csnk1e (107376305): casein kinase I isoform epsilon [K08960; EC 2.7.11.1]
- csnk1e (107388239): casein kinase I isoform epsilon-like isoform X1 [K08960; EC 2.7.11.1]
- en1b (107381049): homeobox protein engrailed-1-B-like isoform X1 [K09319]
- en2a (107382477): homeobox protein engrailed-2 [K09319]
- en1 (107389442): homeobox protein engrailed-1 [K09319]
- spop (107387924): speckle-type POZ protein [K10523]
- spopla (107390213): speckle-type POZ protein-like [K10523]
- hhat (107375864): protein-cysteine N-palmitoyltransferase HHAT [K24678; EC 2.3.1.-]
- disp1 (107378244): protein dispatched homolog 1 [K24680]
